L-methionine biosynthesis via salvage pathway in Rosa chinensis

Class: Amino-acid biosynthesis. Proteins placed by automatic annotation (unreviewed entries).

Sub-pathway: L-methionine from S-methyl-5-thio-alpha-D-ribose 1-phosphate
Step 1 of 6: S-methyl-5-thioribose-1-phosphate isomerase (EC 5.3.1.23). Genes: RchiOBHm_Chr2g0095391 (A0A2P6RKV2)
  5-(methylsulfanyl)-alpha-D-ribose 1-phosphate = 5-(methylsulfanyl)-D-ribulose 1-phosphate [RHEA:19989]
Step 3 of 6: acireductone synthase (EC 3.1.3.77); methylthioribulose 1-phosphate dehydratase (EC 4.2.1.109). Genes: RchiOBHm_Chr5g0033201 (A0A2P6QAM3)
  5-methylsulfanyl-2,3-dioxopentyl phosphate + H2O = 1,2-dihydroxy-5-(methylsulfanyl)pent-1-en-3-one + phosphate [RHEA:21700]
  5-(methylsulfanyl)-D-ribulose 1-phosphate = 5-methylsulfanyl-2,3-dioxopentyl phosphate + H2O [RHEA:15549]
Step 5 of 6: acireductone dioxygenase (Fe(2+)-requiring) (EC 1.13.11.54); acireductone dioxygenase (Ni(2+)-requiring) (EC 1.13.11.53). Genes: RchiOBHm_Chr4g0387701 (A0A2P6QPI2), RchiOBHm_Chr4g0387721 (A0A2P6QPI4), RchiOBHm_Chr4g0387711 (A0A2P6QPI6)
  1,2-dihydroxy-5-(methylsulfanyl)pent-1-en-3-one + O2 = 4-methylsulfanyl-2-oxobutanoate + formate + 2 H(+) [RHEA:24504]
  1,2-dihydroxy-5-(methylsulfanyl)pent-1-en-3-one + O2 = 3-(methylsulfanyl)propanoate + CO + formate + 2 H(+) [RHEA:14161]
